TRNA-queuosine biosynthesis in Orrella dioscoreae

Class: tRNA modification. Proteins placed by automatic annotation (unreviewed entries).

Member: preQ1 synthase (EC 1.7.1.13). Genes: queF (ODI_R2790, A0A1C3JZV7)
  7-aminomethyl-7-carbaguanine + 2 NADP(+) = 7-cyano-7-carbaguanine + 2 NADPH + 3 H(+) [RHEA:13409]
Member: tRNA-guanosine(34) preQ1 transglycosylase (EC 2.4.2.29). Genes: tgt (ODI_R3336, A0A1C3K4A4)
  7-aminomethyl-7-carbaguanine + guanosine(34) in tRNA = 7-aminomethyl-7-carbaguanosine(34) in tRNA + guanine [RHEA:24104]
Member: S-adenosylmethionine:tRNA ribosyltransferase-isomerase (EC 2.4.99.17). Genes: queA (ODI_R3335, A0A1C3K456)
  7-aminomethyl-7-carbaguanosine(34) in tRNA + S-adenosyl-L-methionine = epoxyqueuosine(34) in tRNA + adenine + L-methionine + 2 H(+) [RHEA:32155]
Member: epoxyqueuosine reductase (EC 1.17.99.6). Genes: queH (ODI_R1904, A0A1C3K1T9)
  epoxyqueuosine(34) in tRNA + AH2 = queuosine(34) in tRNA + A + H2O [RHEA:32159]
